Organism: Allacma fusca. Proteins placed by automatic annotation (unreviewed entries).

Member: enoyl-CoA hydratase (EC 4.2.1.17); 3-hydroxyacyl-CoA dehydrogenase (EC 1.1.1.35); long-chain-3-hydroxyacyl-CoA dehydrogenase (EC 1.1.1.211). Genes: AFUS01_LOCUS8838 (A0A8J2JG06)
  a (3S)-3-hydroxyacyl-CoA = a (2E)-enoyl-CoA + H2O [RHEA:16105]
  a (3S)-3-hydroxyacyl-CoA + NAD(+) = a 3-oxoacyl-CoA + NADH + H(+) [RHEA:22432]
  a 4-saturated-(3S)-3-hydroxyacyl-CoA = a (3E)-enoyl-CoA + H2O [RHEA:20724]
  (3S)-hydroxyhexadecanoyl-CoA + NAD(+) = 3-oxohexadecanoyl-CoA + NADH + H(+) [RHEA:31159]
  (3S)-hydroxydecanoyl-CoA + NAD(+) = 3-oxodecanoyl-CoA + NADH + H(+) [RHEA:31187]
  (3S)-hydroxyoctanoyl-CoA + NAD(+) = 3-oxooctanoyl-CoA + NADH + H(+) [RHEA:31195]
  (3S)-hydroxyhexadecanoyl-CoA = (2E)-hexadecenoyl-CoA + H2O [RHEA:31163]
  (3S)-3-hydroxydodecanoyl-CoA + NAD(+) = 3-oxododecanoyl-CoA + NADH + H(+) [RHEA:31179]
  (3S)-hydroxytetradecanoyl-CoA + NAD(+) = 3-oxotetradecanoyl-CoA + NADH + H(+) [RHEA:31167]
  (3S)-hydroxyoctanoyl-CoA = (2E)-octenoyl-CoA + H2O [RHEA:31199]
  (3S)-3-hydroxydodecanoyl-CoA = (2E)-dodecenoyl-CoA + H2O [RHEA:31075]
  a long-chain (3S)-3-hydroxy fatty acyl-CoA + NAD(+) = a long-chain 3-oxo-fatty acyl-CoA + NADH + H(+) [RHEA:52656]
  1'-[1,2-di-(9Z,12Z-octadecadienoyl)-sn-glycero-3-phospho]-3'-[1-(9Z,12Z-octadecadienoyl)-sn-glycero-3-phospho]-glycerol + (9Z,12Z)-octadecadienoyl-CoA = 1',3'-bis-[1,2-di-(9Z,12Z-octadecadienoyl)-sn-glycero-3-phospho]-glycerol + CoA [RHEA:43672]
  1'-[1,2-di-(9Z,12Z-octadecadienoyl)-sn-glycero-3-phospho]-3'-[1-(9Z,12Z-octadecadienoyl)-sn-glycero-3-phospho]-glycerol + (9Z)-octadecenoyl-CoA = 1'-[1,2-di-(9Z,12Z-octadecadienoyl)-sn-glycero-3-phospho]-3'-[1-(9Z,12Z-octadecadienoyl)-2-(9Z-octadecenoyl)-sn-glycero-3-phospho]-glycerol + CoA [RHEA:43676]
  1'-[1,2-di-(9Z,12Z-octadecadienoyl)-sn-glycero-3-phospho]-3'-[1-(9Z,12Z-octadecadienoyl)-sn-glycero-3-phospho]-glycerol + hexadecanoyl-CoA = 1'-[1,2-di-(9Z,12Z-octadecadienoyl)-sn-glycero-3-phospho]-3'-[1-(9Z,12Z-octadecadienoyl)-2-hexadecanoyl-sn-glycero-3-phospho]-glycerol + CoA [RHEA:43680]

Pathway: fatty acid beta-oxidation (lipid metabolism) in Allacma fusca.
